# Nkx2-4
Organism: Mus musculus (translated from human by orthology)
Identifier: Q9EQM3
Protein name: Homeobox protein Nkx-2.4

Regulation collected from pathway and interaction resources:
Foxp3 (Forkhead box protein P3) regulates transcription of Nkx2-4 [HTRIdb; PMID 20554955]